Glycosaminoglycan biosynthesis - heparan sulfate / heparin - Homarus americanus (American lobster)
KEGG pathway hame00534
Organism: Homarus americanus (American lobster) (Eukaryotes > Animals > other Arthropods > Crustaceans)
Derived from the reference map by orthology, which does not show that the pathway is active here.
Class: Metabolism > Glycan biosynthesis and metabolism

[Glycosaminoglycan biosynthesis, linkage tetrasaccharide (module M00057, complete in this genome)]
1) [Protein]-L-serine => (Xyl)1 (Ser)1. UDP-D-xylose + [Protein]-L-serine <=> UDP + G00154 (R05925, EC 2.4.2.26). Catalysed by protein xylosyltransferase: 121853166.
2) (Xyl)1 (Ser)1 => (Gal)1 (Xyl)1 (Ser)1. UDP-D-galactose + G00154 <=> UDP + G00155 (R05926, EC 2.4.1.133). Catalysed by xylosylprotein 4-beta-galactosyltransferase: beta4GalT7 (121872064).
3) (Gal)1 (Xyl)1 (Ser)1 => (Gal)2 (Xyl)1 (Ser)1. UDP-D-galactose + G00155 <=> UDP + G00156 (R05927, EC 2.4.1.134). Catalysed by galactosylxylosylprotein 3-beta-galactosyltransferase: 121879271.
4) (Gal)2 (Xyl)1 (Ser)1 => (Gal)2 (GlcA)1 (Xyl)1 (Ser)1. UDP-D-glucuronate + G00156 <=> UDP + G00157 (R05928, EC 2.4.1.135). Catalysed by galactosylgalactosylxylosylprotein 3-beta-glucuronosyltransferase 3: GlcAT-I (121858830).

[Glycosaminoglycan biosynthesis, heparan sulfate backbone (module M00059, complete in this genome)]
1) (Gal)2 (GlcA)1 (Xyl)1 (Ser)1 => (Gal)2 (GlcA)1 (GlcNAc)1 (Xyl)1 (Ser)1. UDP-N-acetyl-D-glucosamine + G00157 <=> UDP + G00162 (R05930, EC 2.4.1.223). Catalysed by alpha-1,4-N-acetylglucosaminyltransferase EXTL3: botv (121874923).
2) (Gal)2 (GlcA)1 (GlcNAc)1 (Xyl)1 (Ser)1 => (Gal)2 (GlcA)2 (GlcNAc)1 (Xyl)1 (Ser)1. UDP-D-glucuronate + G00162 <=> UDP + G00163 (R05935, EC 2.4.1.225). Catalysed by glucuronyl/N-acetylglucosaminyl transferase EXT1: 121869478; glucuronyl/N-acetylglucosaminyl transferase EXT2: sotv (121864489).
3) (Gal)2 (GlcA)2 (GlcNAc)1 (Xyl)1 (Ser)1 => (Gal)2 (GlcA)2 (GlcNAc)2 (Xyl)1 (Ser)1. UDP-N-acetyl-D-glucosamine + G00163 <=> UDP + G00164 (R05936, EC 2.4.1.224). Catalysed by alpha-1,4-N-acetylglucosaminyltransferase EXTL3: botv.

[Further reactions]
* G00164 + UDP-D-glucuronate <=> G00165 + UDP (R10138, EC 2.4.1.225). Catalysed by glucuronyl/N-acetylglucosaminyl transferase EXT1: 121869478; glucuronyl/N-acetylglucosaminyl transferase EXT2: sotv.
* G00165 + UDP-N-acetyl-D-glucosamine <=> G13062 + UDP (R10139, EC 2.4.1.224). Catalysed by glucuronyl/N-acetylglucosaminyl transferase EXT1: 121869478; glucuronyl/N-acetylglucosaminyl transferase EXT2: sotv.

[Other genes on the map]
* sfl (121874249): bifunctional heparan sulfate N-deacetylase/N-sulfotransferase-like isoform X1 [K02577; EC 3.5.1.-, 2.8.2.8]
* Hsepi (121861192): D-glucuronyl C5-epimerase B-like [K01793; EC 5.1.3.17]
* 121872191: heparan sulfate 2-O-sulfotransferase 1-like [K02513; EC 2.8.2.-]
* 121873272: heparan sulfate 2-O-sulfotransferase 1-like [K02513; EC 2.8.2.-]
* Hs6st (121867294): heparan-sulfate 6-O-sulfotransferase 2-like [K02514; EC 2.8.2.-]
* 121855827: heparan sulfate glucosamine 3-O-sulfotransferase 6-like isoform X1 [K07809; EC 2.8.2.30]
* 121871200: heparan sulfate glucosamine 3-O-sulfotransferase 5-like isoform X1 [K08104; EC 2.8.2.23]

[Modules complete in this genome]
* Glycosaminoglycan biosynthesis, linkage tetrasaccharide (M00057)
* Glycosaminoglycan biosynthesis, heparan sulfate backbone (M00059)
